A KEGG organism pathway
Organism: Streptomyces cynarae (Prokaryotes > Bacteria > Actinomycetota > Streptomyces)
Projected from a reference pathway through KEGG orthologs, so not all of it need apply to this organism.

## Reactions
* Homogentisate => 4-Maleylacetoacetate. Homogentisate + Oxygen <=> 4-Maleylacetoacetate (R02519, EC 1.13.11.5). Catalysed by homogentisate 1,2-dioxygenase: hmgA (N8I84_09425).
* 4-Fumarylacetoacetate => Fumarate + Acetoacetate. Acetoacetate + Fumarate <=> 4-Fumarylacetoacetate + H2O (R01364, EC 3.7.1.2). Catalysed by fumarylacetoacetase: fahA (N8I84_23485).
* Acrylonitrile => Acrylamide. Acrylamide <=> Acrylonitrile + H2O (R05379, EC 4.2.1.84). Catalysed by nitrile hydratase subunit alpha: nthA (N8I84_37455); nitrile hydratase subunit beta: nthB (N8I84_37460).
* Acrylamide => Acrylic acid. Acrylic acid + Ammonia <=> Acrylamide + H2O (R05551, EC 3.5.1.4). Catalysed by amidase: N8I84_05415.
* Phenylacetonitrile => 2-Phenylacetamide. Phenylacetonitrile + H2O <=> 2-Phenylacetamide (R07854, EC 4.2.1.84). Catalysed by nitrile hydratase subunit alpha: nthA; nitrile hydratase subunit beta: nthB.
* 2-Phenylacetamide => Phenylacetic acid. 2-Phenylacetamide + H2O <=> Phenylacetic acid + Ammonia (R02540, EC 3.5.1.4). Catalysed by amidase: N8I84_05415.

The pathway described above: Styrene degradation - Streptomyces cynarae
KEGG pathway scyn00643
Class: Metabolism > Xenobiotics biodegradation and metabolism
